# Alzheimer disease - Gorilla gorilla gorilla (western lowland gorilla) (part 1 of 2)
KEGG pathway ggo05010
Organism: Gorilla gorilla gorilla (western lowland gorilla) (Eukaryotes > Animals > Mammals > Primates)
Derived from the reference map by orthology, which does not show that the pathway is active here.
Class: Human Diseases > Neurodegenerative disease

## Interactions and regulation (reference wiring, genes placed by orthology)
Key: -> activation, -| inhibition, => induced expression, =| repressed expression, --- binding, -+- dissociation, ..> indirect effect, -/- lost interaction, ... state change.
APP --- NAE1; APBB1
APP -| GAPDH/101137912 [GAPDH]/109026476 [GAPDH]
MAPT -| ND1 group (ND1, ND2, ND3, ND4, ND4L, ND5, ND6, NDUFV1, NDUFV2, NDUFV3, NDUFA1, NDUFA2, NDUFA3, COXFA4, NDUFA5, NDUFA6, NDUFA7, NDUFA8, NDUFA9, NDUFA10, NDUFAB1, NDUFA11, NDUFA12, NDUFA13, NDUFB1, NDUFB2, NDUFB3, NDUFB4, NDUFB5, NDUFB6, NDUFB7, NDUFB8, NDUFB9, NDUFB10, NDUFB11, NDUFS1, NDUFS2, NDUFS3, NDUFS4, NDUFS5, NDUFS6, NDUFS7, NDUFS8, NDUFC1, NDUFC2, 101131474 [NDUFV2], 115930449 [NDUFV2], 109023658 [NDUFA3], 101133082 [NDUFA4], 101139475 [NDUFA4], 101152913 [NDUFA5], 134758050 [NDUFB1], 101128800 [NDUFB4], 101146625 [NDUFS5])
Manganese(2+) -| SDHA group (SDHA, SDHB, SDHC, SDHD, 101124208 [SDHA], 101129839 [SDHC], 101140424 [SDHC], 101141792 [SDHD], 101151822 [SDHD])
RTN3/RTN4/101125429 [RTN3] -| BACE1/BACE2
Hg -| MME
the complex of APOE + LPL -> LRP1
Amyloid beta protein 40/Amyloid beta protein 42 -> PPID
Amyloid beta protein 40/Amyloid beta protein 42 -| COX3 group (COX3, COX1, COX2, COX4I2, COX4I1, COX5A, COX5B, COX6A2, COX6A1, COX6B1, COX6B2, COX6C, COX7A1, COX7A2L, COX7A2, COX7B2, COX7B, COX7C, COX8A, COX8C, 101135385 [COX4], 101133285 [COX6A], 115934363 [COX7A], 101127312 [COX7B], 109024487 [COX7B], 101137162 [COX7C], 109029292 [COX7C], 101140105 [COX8]); HSD17B10
PPID -> VDAC1 group (VDAC1, VDAC2, VDAC3, SLC25A4, SLC25A5, SLC25A31, PPIF, 109024694 [VDAC1], 115935285 [VDAC1], 129530050 [SLC25A4S], 115932634 [PPIF])
CYCS group (CYCS, 101126237 [CYC], 101129170 [CYC], 101146129 [CYC], 101152462 [CYC], 109023149 [CYC], 109025909 [CYC], 109027916 [CYC], 115932158 [CYC], 115933428 [CYC], 129524120 [CYC], 129526136 [CYC], 129526436 [CYC], 129527250 [CYC]) -> CASP9
CASP9 -> CASP3
APAF1 -> CASP9
Amyloid beta protein 40/Amyloid beta protein 42 -> FAS/TNFRSF1A; CHRM1 group (CHRM1, CHRM3, CHRM5, GRM5); AGER; GRIN1 group (GRIN1, GRIN2A, GRIN2B, GRIN2C, GRIN2D); CACNA1C group (CACNA1C, CACNA1D, CACNA1F, CACNA1S); CHRNA7
Amyloid beta protein 40/Amyloid beta protein 42 -> DKK2/DKK4/DKK1 (indirect effect)
CHRM1 group -> GNAQ
GNAQ -> PLCB3 group (PLCB3, PLCB2, PLCB1, PLCB4)
PLCB3 group -> D-myo-Inositol 1,4,5-trisphosphate
D-myo-Inositol 1,4,5-trisphosphate -> ITPR1/ITPR2/ITPR3
FAS/TNFRSF1A -> FADD
FADD -> CASP8
CASP8 -> BID; CASP3
DKK2/DKK4/DKK1 -| WNT1 group (WNT1, WNT2B, WNT2, WNT3, WNT3A, WNT4, WNT5A, WNT5B, WNT6, WNT7A, WNT7B, WNT8B, WNT8A, WNT9B, WNT9A, WNT10A, WNT10B, WNT11, WNT16)
WNT1 group -> the complex of LRP5/LRP6 + FZD1 group (FZD1, FZD7, FZD2, FZD3, FZD4, FZD5, FZD8, FZD6, FZD9, FZD10)
the complex of LRP5/LRP6 + FZD1 group -> DVL3/DVL2/DVL1
DVL3/DVL2/DVL1 -| GSK3B
GSK3B -> MAPT (phosphorylation)
GSK3B -| CTNNB1 (phosphorylation)
MAPT -| TUBA1C group (TUBA1C, TUBA3E, TUBA8, TUBA4A, TUBAL3, 101128742 [TUBA], 101136583 [TUBA], 101148972 [TUBA], 101150168 [TUBA], 115933728 [TUBA], 129526434 [TUBA]); TUBB8 group (TUBB8, TUBB, TUBB6, TUBB1, TUBB4A, TUBB4B, TUBB2A, 101125081 [TUBB], 101131674 [TUBB], 101151578 [TUBB], 101153430 [TUBB], 109025051 [TUBB], 115935017 [TUBB], 115935411 [TUBB], 129523454 [TUBB], 129534300 [TUBB])
AGER -> NOX1/CYBB/NOX4; HRAS/KRAS/NRAS
HRAS/KRAS/NRAS -> ARAF/BRAF/RAF1
ARAF/BRAF/RAF1 -> MAP2K1/MAP2K2 (phosphorylation)
MAP2K1/MAP2K2 -> MAPK3/MAPK1 (phosphorylation)
NOX1/CYBB/NOX4 -> Superoxide
Superoxide -> RELA/NFKB1
RELA/NFKB1 => NOS2; PTGS2; TNF; IL6; IL1A/IL1B; CSF1
Calcium cation -> PPP3CB group (PPP3CB, PPP3CA, PPP3CC, PPP3R2, PPP3R1); NOS1; CAPN1/CAPN2; CALM2 group (CALM2, CALML4, CALM1, CALML5, CALML3, CALM3, CALML6, 101140627 [CALM])
Calcium cation -> MAPK3/MAPK1 (indirect effect)
MAPK3/MAPK1 -> CASP3
CALM2 group -> PPP3CB group
PPP3CB group -> BAD (dephosphorylation)
PPP3CB group -> GSK3B
GSK3B -> ARAF/BRAF/RAF1; MAP2K1/MAP2K2 (phosphorylation)
NOS1 -> Nitric oxide
CAPN1/CAPN2 -> CDK5R1
PSEN1/PSEN2 -> RYR3; ITPR1/ITPR2/ITPR3
PSEN1/PSEN2 -| EIF2AK3; ERN1
PSEN1/PSEN2 -| ATF6 (indirect effect)
EIF2AK3 -> EIF2S1
EIF2S1 -> ATF4/101153927 [ATF4]
ATF4/101153927 [ATF4] => DDIT3
ERN1 -> XBP1
ERN1 --- TRAF2
TRAF2 -> MAP3K5
MAP3K5 -> MAP2K7 (phosphorylation)
MAP2K7 -> MAPK8/MAPK10/MAPK9 (phosphorylation)
ATF6 => XBP1; DDIT3
Amyloid beta protein 40/Amyloid beta protein 42 -| the complex of PSMA6 group (PSMA6, PSMA2, PSMA4, PSMA8, PSMA7, PSMA5, PSMA1, PSMA3, PSMB6, PSMB7, PSMB3, PSMB2, PSMB5, PSMB1, PSMB4, 129530405 [PSMA6], 109024670 [PSMA2], 109028113 [PSMA5], 129525329 [PSMA5], 129525664 [PSMA5], 129532613 [PSMA5]) + PSMC2 group (PSMC2, PSMC1, PSMC4, PSMC6, PSMC3, PSMC5, PSMD2, PSMD1, PSMD3, PSMD9, PSMD12, PSMD11, PSMD6, PSMD7, PSMD13, PSMD4, PSMD14, PSMD8, ADRM1, SEM1, 101145965 [PSMC6], 109026848 [SHFM1])
101137790 [CASP12] -> CASP3
Zinc cation -> GSK3B
Amyloid beta protein 40/Amyloid beta protein 42 -> MAP3K5
Fe2+ -> CDK5
CDK5 -> GSK3B
CDK5 -> MAPT (phosphorylation)
CDK5R1 -> MAPT (phosphorylation)
CASP3 -> MAPT
CASP7 -> MAPT
PSEN1 -> GSK3B
GSK3B -| KIF5C group (KIF5C, KIF5B, KIF5A, KLC3, KLC2, KLC1, KLC4) (phosphorylation)
[Protein]-N(epsilon)-(carboxymethyl)lysine/[Protein]-N(epsilon)-(carboxyethyl)lysine/[Protein]-pyrraline -> AGER
AMBRA1 -> BECN1/BECN2 (phosphorylation)
TNF -> TNFRSF1A
INS -> INSR
INSR -> IRS1/IRS2/IRS4 (phosphorylation)
IRS1/IRS2/IRS4 -> PIK3CA group (PIK3CA, PIK3CD, PIK3CB, PIK3R3, PIK3R1, PIK3R2)
PIK3CA group -> Phosphatidylinositol-3,4,5-trisphosphate
Phosphatidylinositol-3,4,5-trisphosphate -> AKT2/AKT3/AKT1
EIF2AK2 -| IRS1/IRS2/IRS4 (phosphorylation)
MAPK8/MAPK10/MAPK9 -| IRS1/IRS2/IRS4 (phosphorylation)
CHUK group (CHUK, IKBKB, IKBKG, 115932121 [IKBKG]) -| IRS1/IRS2/IRS4 (phosphorylation)
MTOR -| the complex of ULK1/ULK2 + ATG13 + RB1CC1 + ATG101 (phosphorylation)
the complex of BECN1/BECN2 + PIK3R4 + PIK3C3 + ATG14 + NRBF2/101140067 [NRBF2] -> 1-Phosphatidyl-1D-myo-inositol 3-phosphate
1-Phosphatidyl-1D-myo-inositol 3-phosphate -> WIPI2/WIPI1
ATG2B/ATG2A --- WIPI2/WIPI1

## Genes
101137912: glyceraldehyde-3-phosphate dehydrogenase-like isoform X1 [K00134; EC 1.2.1.12]
GAPDH (101154517): glyceraldehyde-3-phosphate dehydrogenase [K00134; EC 1.2.1.12]
109026476: LOW QUALITY PROTEIN: glyceraldehyde-3-phosphate dehydrogenase-like [K00134; EC 1.2.1.12]
WNT2B (101129834): protein Wnt-2b isoform X1 [K00182]
WNT2 (101130779): protein Wnt-2 [K00182]
101124208: uncharacterized protein LOC101124208 isoform X1 [K00234; EC 1.3.5.1]
SDHA (101141874): succinate dehydrogenase [ubiquinone] flavoprotein subunit, mitochondrial [K00234; EC 1.3.5.1]
SDHB (101131972): succinate dehydrogenase [ubiquinone] iron-sulfur subunit, mitochondrial [K00235; EC 1.3.5.1]
SDHC (101127794): succinate dehydrogenase cytochrome b560 subunit, mitochondrial isoform X1 [K00236]
101129839: succinate dehydrogenase (ubiquinone) cytochrome b560 subunit [K00236]
101140424: succinate dehydrogenase (ubiquinone) cytochrome b560 subunit [K00236]
101141792: succinate dehydrogenase (ubiquinone) membrane anchor subunit [K00237]
101151822: succinate dehydrogenase [ubiquinone] cytochrome b small subunit [K00237]
SDHD (109028866): succinate dehydrogenase [ubiquinone] cytochrome b small subunit, mitochondrial isoform X1 [K00237]
WNT3 (101133265): proto-oncogene Wnt-3 [K00312]
WNT3A (101148241): protein Wnt-3a [K00312]
WNT3A (115931239): protein Wnt-3a [K00312]
WNT4 (101139722): protein Wnt-4 isoform X2 [K00408]
UQCRFS1 (101131106): cytochrome b-c1 complex subunit Rieske [K00411; EC 7.1.1.8]
CYTB (6742684): cytochrome b [K00412]
CYC1 (101133451): cytochrome c1 [K00413]
UQCRC1 (101150911): cytochrome b-c1 complex subunit 1 [K00414]
UQCRC2 (101130739): cytochrome b-c1 complex subunit 2 [K00415]
UQCRH (101132095): cytochrome b-c1 complex subunit 6 [K00416]
UQCRHL (101132458): cytochrome b-c1 complex subunit 6 [K00416]
101142327: cytochrome b-c1 complex subunit 6, mitochondrial-like [K00416]
UQCRB (101127528): cytochrome b-c1 complex subunit 7 isoform X1 [K00417]
101150857: cytochrome b-c1 complex subunit 7-like [K00417]
109027080: cytochrome b-c1 complex subunit 7-like [K00417]
101123836: cytochrome b-c1 complex subunit 8-like [K00418]
UQCRQ (101144095): cytochrome b-c1 complex subunit 8 [K00418]
UQCR10 (101132438): cytochrome b-c1 complex subunit 9 isoform X1 [K00419]
109024713: cytochrome b-c1 complex subunit 9-like [K00419]
UQCR11 (101152996): cytochrome b-c1 complex subunit 10 [K00420]
WNT5A (101147792): protein Wnt-5a isoform X2 [K00444]
WNT5B (101151982): protein Wnt-5b isoform X1 [K00444]
WNT6 (101132496): protein Wnt-6 [K00445]
WNT7A (101146237): protein Wnt-7a [K00572]
WNT7B (115931954): protein Wnt-7b [K00572]
WNT8B (101140197): protein Wnt-8b [K00714]
WNT8A (101148055): protein Wnt-8a isoform X3 [K00714]
PIK3C3 (101152991): phosphatidylinositol 3-kinase catalytic subunit type 3 [K00914; EC 2.7.1.137]
PIK3CA (101143811): phosphatidylinositol 4,5-bisphosphate 3-kinase catalytic subunit alpha isoform [K00922; EC 2.7.1.153]
PIK3CD (101146434): phosphatidylinositol 4,5-bisphosphate 3-kinase catalytic subunit delta isoform isoform X1 [K00922; EC 2.7.1.153]
PIK3CB (101152123): phosphatidylinositol 4,5-bisphosphate 3-kinase catalytic subunit beta isoform [K00922; EC 2.7.1.153]
LPL (101124245): lipoprotein lipase [K01059; EC 3.1.1.34]
WNT9B (101134101): protein Wnt-9b isoform X1 [K01064]
WNT9A (101147170): protein Wnt-9a [K01064]
WNT10A (101132868): protein Wnt-10a [K01357]
WNT10B (101142818): protein Wnt-10b [K01357]
CAPN1 (101139860): calpain-1 catalytic subunit [K01367; EC 3.4.22.52]
WNT11 (101128994): protein Wnt-11 [K01384]
MME (101130840): neprilysin [K01389; EC 3.4.24.11]
IDE (101141069): insulin-degrading enzyme isoform X2 [K01408; EC 3.4.24.56]
WNT16 (101138602): protein Wnt-16 isoform X1 [K01558]
APAF1 (101135722): apoptotic protease-activating factor 1 isoform X1 [K02084]
APC2 (101130129): adenomatous polyposis coli protein 2 isoform X1 [K02085]
APC (101137098): adenomatous polyposis coli protein isoform X2 [K02085]
CDK5 (101149520): cyclin-dependent kinase 5 isoform X1 [K02090; EC 2.7.11.22]
CTNNB1 (101138779): catenin beta-1 isoform X1 [K02105]
ATP8 (6742678): ATP synthase F0 subunit 8 [K02125]
ATP6 (6742688): ATP synthase F0 subunit 6 [K02126]
ATP5PB (101153285): ATP synthase F(0) complex subunit B1, mitochondrial [K02127]
ATP5MC2 (101125761): ATP synthase F(0) complex subunit C2, mitochondrial [K02128]
ATP5MC1 (101131806): ATP synthase F(0) complex subunit C1, mitochondrial isoform X1 [K02128]
ATP5MC3 (101133231): ATP synthase F(0) complex subunit C3, mitochondrial [K02128]
101138209: LOW QUALITY PROTEIN: ATP synthase F(0) complex subunit C1, mitochondrial-like [K02128]
101144419: ATP synthase F(0) complex subunit C1, mitochondrial-like [K02128]
101144921: ATP synthase F(0) complex subunit C1, mitochondrial-like [K02128]
ATP5PF (101130400): ATP synthase-coupling factor 6, mitochondrial [K02131]
ATP5F1A (101128101): ATP synthase subunit alpha, mitochondrial isoform X1 [K02132]
ATP5F1B (101151032): ATP synthase subunit beta, mitochondrial [K02133; EC 7.1.2.2]
ATP5F1D (101146631): ATP synthase subunit delta, mitochondrial [K02134]
ATP5F1E (109029312): ATP synthase subunit epsilon-like protein, mitochondrial [K02135]
ATP5F1E (115931706): ATP synthase subunit epsilon, mitochondrial [K02135]
ATP5F1C (101133917): ATP synthase subunit gamma, mitochondrial isoform X1 [K02136]
ATP5PO (101145094): ATP synthase subunit O, mitochondrial [K02137]
101141427: ATP synthase subunit d, mitochondrial-like [K02138]
ATP5PD (101152743): ATP synthase subunit d, mitochondrial [K02138]
AXIN1 (101150555): axin-1 isoform X1 [K02157]
BAD (101151128): bcl2-associated agonist of cell death [K02158]
DKK2 (101136606): dickkopf-related protein 2 [K02165]
DKK4 (101141307): dickkopf-related protein 4 [K02165]
DKK1 (101147272): dickkopf-related protein 1 [K02165]
CALM2 (101139013): calmodulin-2 isoform X1 [K02183]
CALML4 (101139397): calmodulin-like protein 4 isoform X1 [K02183]
101140627: calmodulin-2-like [K02183]
CALM1 (101149474): calmodulin-1 [K02183]
CALML5 (101151113): calmodulin-like protein 5 [K02183]
CALML3 (101151475): calmodulin-like protein 3 [K02183]
CALM3 (129528583): calmodulin-3 [K02183]
CALML6 (129532589): calmodulin-like protein 6 isoform X1 [K02183]
CASP3 (101126742): caspase-3 isoform X1 [K02187; EC 3.4.22.56]
FZD2 (101136716): frizzled-2 [K02235]
COX1 (6742689): cytochrome c oxidase subunit I [K02256; EC 7.1.1.9]
COX2 (6742682): cytochrome c oxidase subunit II [K02261]
COX3 (6742679): cytochrome c oxidase subunit III [K02262]
101135385: LOW QUALITY PROTEIN: cytochrome c oxidase subunit 4 isoform 1 [K02263]
COX4I2 (101141650): cytochrome c oxidase subunit 4 isoform 2 [K02263]
COX4I1 (101151536): cytochrome c oxidase subunit 4 isoform 1 [K02263]
COX5A (101134792): cytochrome c oxidase subunit 5A [K02264]
COX5B (101138406): cytochrome c oxidase subunit 5B [K02265]
COX6A2 (101131208): cytochrome c oxidase subunit 6A2 [K02266]
COX6A1 (101131776): cytochrome c oxidase subunit 6A1 [K02266]
101133285: cytochrome c oxidase subunit 6A1 [K02266]
COX6B1 (101139203): cytochrome c oxidase subunit 6B1 [K02267]
COX6B2 (101140152): cytochrome c oxidase subunit 6B2 isoform X2 [K02267]
COX6C (101144243): cytochrome c oxidase subunit 6C [K02268]
COX7A1 (101129299): cytochrome c oxidase subunit 7A1 [K02270]
COX7A2L (101144032): cytochrome c oxidase subunit 7A-related protein [K02270]
COX7A2 (101148899): cytochrome c oxidase subunit 7A2 [K02270]
115934363: putative cytochrome c oxidase subunit 7A3 [K02270]
101127312: cytochrome c oxidase subunit 7B, mitochondrial-like [K02271]
COX7B2 (101133386): cytochrome c oxidase subunit 7B2 [K02271]
COX7B (101147253): cytochrome c oxidase subunit 7B [K02271]
109024487: cytochrome c oxidase subunit 7B [K02271]
COX7C (101133649): cytochrome c oxidase subunit 7C [K02272]
101137162: cytochrome c oxidase subunit 7C, mitochondrial-like [K02272]
109029292: cytochrome c oxidase subunit 7C, mitochondrial-like [K02272]
101140105: cytochrome c oxidase subunit 8C [K02273]
COX8A (101144277): cytochrome c oxidase subunit 8A [K02273]
COX8C (134757140): cytochrome c oxidase subunit 8C, mitochondrial [K02273]
FZD3 (101143757): frizzled-3 [K02329]
DVL3 (101145045): LOW QUALITY PROTEIN: segment polarity protein dishevelled homolog DVL-3 [K02353]
DVL2 (101146042): segment polarity protein dishevelled homolog DVL-2 [K02353]
DVL1 (129532488): segment polarity protein dishevelled homolog DVL-1 isoform X1 [K02353]
FZD4 (101144636): frizzled-4 [K02354]
FADD (101134274): FAS-associated death domain protein [K02373]
FZD5 (101146009): frizzled-5 isoform X2 [K02375]
FZD8 (101153651): frizzled-8 [K02375]
FZD6 (101134372): frizzled-6 isoform X1 [K02376]
FZD1 (101126536): frizzled-1 [K02432]
FZD7 (101150664): frizzled-7 [K02432]
NFKB1 (101153465): nuclear factor NF-kappa-B p105 subunit isoform X1 [K02580]
PIK3R3 (101129336): phosphatidylinositol 3-kinase regulatory subunit gamma isoform X1 [K02649]
PIK3R1 (101130978): phosphatidylinositol 3-kinase regulatory subunit alpha isoform X2 [K02649]
PIK3R2 (101135298): phosphatidylinositol 3-kinase regulatory subunit beta [K02649]
PSMA1 (101147397): proteasome subunit alpha type-1 isoform X1 [K02725; EC 3.4.25.1]
PSMA2 (101125092): proteasome subunit alpha type-2 [K02726; EC 3.4.25.1]
109024670: proteasome subunit alpha type-2-like [K02726; EC 3.4.25.1]
PSMA3 (101143558): proteasome subunit alpha type-3 [K02727; EC 3.4.25.1]
PSMA4 (101137931): proteasome subunit alpha type-4 isoform X1 [K02728; EC 3.4.25.1]
PSMA5 (101151849): proteasome subunit alpha type-5 [K02729; EC 3.4.25.1]
109028113: proteasome subunit alpha type-5 [K02729; EC 3.4.25.1]
129525329: proteasome subunit alpha type-5-like [K02729; EC 3.4.25.1]
129525664: proteasome subunit alpha type-5-like isoform X1 [K02729; EC 3.4.25.1]
129532613: proteasome subunit alpha type-5-like [K02729; EC 3.4.25.1]
PSMA6 (101131305): proteasome subunit alpha type-6 isoform X1 [K02730; EC 3.4.25.1]
129530405: proteasome subunit alpha type-6-like [K02730; EC 3.4.25.1]
PSMA8 (101141876): proteasome subunit alpha-type 8 [K02731; EC 3.4.25.1]
PSMA7 (101151568): proteasome subunit alpha type-7 [K02731; EC 3.4.25.1]
PSMB1 (101127135): proteasome subunit beta type-1 [K02732; EC 3.4.25.1]
PSMB2 (101148938): proteasome subunit beta type-2 isoform X1 [K02734; EC 3.4.25.1]
PSMB3 (101150208): proteasome subunit beta type-3 [K02735; EC 3.4.25.1]
PSMB4 (101128397): proteasome subunit beta type-4 [K02736; EC 3.4.25.1]
PSMB5 (101128203): proteasome subunit beta type-5 isoform X1 [K02737; EC 3.4.25.1]
PSMB6 (101136619): proteasome subunit beta type-6 isoform X1 [K02738; EC 3.4.25.1]
PSMB7 (101151594): proteasome subunit beta type-7 [K02739; EC 3.4.25.1]
HRAS (101136425): GTPase HRas isoform X1 [K02833]
FZD9 (101141297): frizzled-9 [K02842]
FZD10 (101141352): frizzled-10 [K02842]
PSMD2 (101152961): 26S proteasome non-ATPase regulatory subunit 2 [K03028]
PSMD4 (101154371): 26S proteasome non-ATPase regulatory subunit 4 isoform X2 [K03029]
PSMD14 (101138770): 26S proteasome non-ATPase regulatory subunit 14 [K03030]
PSMD8 (101138477): 26S proteasome non-ATPase regulatory subunit 8 [K03031]
PSMD1 (101153440): 26S proteasome non-ATPase regulatory subunit 1 [K03032]
PSMD3 (101143222): 26S proteasome non-ATPase regulatory subunit 3 [K03033]
PSMD12 (101126621): 26S proteasome non-ATPase regulatory subunit 12 [K03035]
PSMD11 (101147218): 26S proteasome non-ATPase regulatory subunit 11 [K03036]
PSMD6 (101151153): 26S proteasome non-ATPase regulatory subunit 6 isoform X1 [K03037]
PSMD7 (101126869): 26S proteasome non-ATPase regulatory subunit 7 [K03038]
PSMD13 (101126459): 26S proteasome non-ATPase regulatory subunit 13 [K03039]
PSMC2 (101139085): 26S proteasome regulatory subunit 7 [K03061]
PSMC1 (101148521): 26S proteasome regulatory subunit 4 [K03062]
PSMC4 (101135054): 26S proteasome regulatory subunit 6B [K03063]
101145965: 26S proteasome regulatory subunit 10B-like [K03064]
PSMC6 (101153204): 26S proteasome regulatory subunit 10B [K03064]
PSMC3 (101128863): LOW QUALITY PROTEIN: 26S proteasome regulatory subunit 6A [K03065]
PSMC3 (129525293): 26S proteasome regulatory subunit T5 [K03065]
PSMC5 (101153929): 26S proteasome regulatory subunit 8 isoform X1 [K03066]
LRP5 (101127672): low-density lipoprotein receptor-related protein 5 [K03068]
LRP6 (101142205): low-density lipoprotein receptor-related protein 6 isoform X1 [K03068]
FRAT1 (129524967): proto-oncogene FRAT1 [K03069]
GSK3B (101125534): glycogen synthase kinase-3 beta isoform X1 [K03083; EC 2.7.11.26]
FRAT2 (101145989): LOW QUALITY PROTEIN: GSK-3-binding protein FRAT2 [K03096]
FRAT2 (129524968): GSK-3-binding protein FRAT2 [K03096]
CSNK2A2 (101123844): casein kinase II subunit alpha' [K03097; EC 2.7.11.1]
CSNK2A1 (101148559): casein kinase II subunit alpha [K03097; EC 2.7.11.1]
CSNK2B (101125572): casein kinase II subunit beta isoform X2 [K03115]
TNF (129534132): tumor necrosis factor [K03156]
TNFRSF1A (101149216): tumor necrosis factor receptor superfamily member 1A [K03158]
TRAF2 (101144745): TNF receptor-associated factor 2 isoform X1 [K03173; EC 2.3.2.27]
WNT1 (101143181): proto-oncogene Wnt-1 [K03209]
EIF2S1 (101129388): eukaryotic translation initiation factor 2 subunit 1 [K03237]
CAPN2 (101149206): calpain-2 catalytic subunit [K03853; EC 3.4.22.53]
ND1 (6742683): NADH dehydrogenase subunit 1 [K03878; EC 7.1.1.2]
ND2 (6742677): NADH dehydrogenase subunit 2 [K03879; EC 7.1.1.2]
ND3 (6742686): NADH dehydrogenase subunit 3 [K03880; EC 7.1.1.2]
ND4 (6742687): NADH dehydrogenase subunit 4 [K03881; EC 7.1.1.2]
ND4L (6742685): NADH dehydrogenase subunit 4L [K03882; EC 7.1.1.2]
ND5 (6742681): NADH dehydrogenase subunit 5 [K03883; EC 7.1.1.2]
ND6 (6742680): NADH dehydrogenase subunit 6 [K03884; EC 7.1.1.2]
NDUFS1 (101139264): NADH-ubiquinone oxidoreductase 75 kDa subunit, mitochondrial [K03934; EC 7.1.1.2]
